Protein export - Ensifer adhaerens OV14
KEGG pathway ead03060
Organism: Ensifer adhaerens OV14 (Prokaryotes > Bacteria > Alphaproteobacteria > Ensifer)
Projected from a reference pathway through KEGG orthologs, so not all of it need apply to this organism.
Class: Genetic Information Processing > Folding, sorting and degradation

The protein export is the active transport of proteins from the cytoplasm to the exterior of the cell, or to the periplasmic compartment in Gram-negative bacteria. The sec dependent pathway is the general protein export system that transports newly synthesized proteins into or across the cell membrane. The translocation channel is formed from a conserved trimeric membrane protein complex, called the Sec61/SecY complex. The twin-arginine translocation (Tat) pathway is another protein transport system that transports folded proteins in bacteria, archaea, and chloroplasts. Many Tat systems comprise three functionally different membrane proteins, TatA, TatB, and TatC, but TatA and TatE seem to have overlapping functions, with TatA having by far the more important role.

Genes
- secY (OV14_2432): secretion protein SecY [K03076]
- secD2 (OV14_2625): protein-export membrane protein SecD [K12257]
- secD1 (OV14_1498): protein-export membrane protein SecD/SecF [K12257]
- yajC (OV14_2624): preprotein translocase [K03210]
- OV14_1374: putative inner membrane protein translocase component YidC [K03217]
- secA (OV14_0030): protein translocase subunit SecA [K03070; EC 7.4.2.8]
- secB (OV14_0882): protein-export chaperone SecB [K03071]
- OV14_0734: signal recognition particle protein [K03106; EC 3.6.5.4]
- ftsY (OV14_0740): signal recognition particle-docking protein FtsY [K03110]
- tatA_E (OV14_2614): putative sec-independent protein translocase protein TatA/E [K03116]
- tatA_E (OV14_b0165): putative sec-independent protein translocase protein TatA/E [K03116]
- tatB (OV14_2615): putative sec-independent protein secretion pathway component TatB [K03117]
- tatC (OV14_2616): putative sec-independent protein translocase component TatC [K03118]
- OV14_2092: signal peptidase I [K03100; EC 3.4.21.89]
- OV14_1311: lipoprotein signal peptidase [K03101; EC 3.4.23.36]
